Organism: Coffea canephora
Source: MapMan bin assignment (PLAZA 5.0)

Genes assigned to this bin (1):
- Cc04_g12410

MapMan bin: Nucleotide metabolism > purines > GMP biosynthesis > IMP dehydrogenase (IMPDH)
Identifier: 6.1.2.2
Parent bin: Nucleotide metabolism > purines > GMP biosynthesis
